Tetrahydrofolate interconversion in Scardovia inopinata F0304

Class: One-carbon metabolism. Proteins placed by automatic annotation (unreviewed entries).

Member: methenyltetrahydrofolate cyclohydrolase (EC 3.5.4.9); methylenetetrahydrofolate dehydrogenase (NADP(+)) (EC 1.5.1.5). Genes: folD (HMPREF9020_00627, W5IJF1)
  (6R)-5,10-methenyltetrahydrofolate + H2O = (6R)-10-formyltetrahydrofolate + H(+) [RHEA:23700]
  (6R)-5,10-methylene-5,6,7,8-tetrahydrofolate + NADP(+) = (6R)-5,10-methenyltetrahydrofolate + NADPH [RHEA:22812]
Other members. Genes: HMPREF9020_01086 (W5IGQ3)
